Base excision repair - Brevundimonas sp. AJA228-03
KEGG pathway brea03410
Organism: Brevundimonas sp. AJA228-03 (Prokaryotes > Bacteria > Alphaproteobacteria > Brevundimonas)
The steps and any description are KEGG's general ones. This genome's genes are matched to them by orthology.
Class: Genetic Information Processing > Replication and repair

Genes
  mutY (HZ989_12865): A/G-specific adenine glycosylase [K03575; EC 3.2.2.31]
  mutM (HZ989_01735): bifunctional DNA-formamidopyrimidine glycosylase/DNA-(apurinic or apyrimidinic site) lyase [K10563; EC 3.2.2.23, 4.2.99.18]
  HZ989_13720: DNA-3-methyladenine glycosylase 2 family protein [K01247; EC 3.2.2.21]
  HZ989_14230: DNA-3-methyladenine glycosylase 2 family protein [K13529; EC 3.2.2.21]
  HZ989_04660: DNA-3-methyladenine glycosylase I [K01246; EC 3.2.2.20]
  HZ989_11605: uracil-DNA glycosylase [K21929; EC 3.2.2.27]
  HZ989_12910: uracil-DNA glycosylase [K21929; EC 3.2.2.27]
  xth (HZ989_06350): exodeoxyribonuclease III [K01142; EC 3.1.11.2]
  xth (HZ989_13925): exodeoxyribonuclease III [K01142; EC 3.1.11.2]
  polA (HZ989_02895): DNA polymerase I [K02335; EC 2.7.7.7]
  recJ (HZ989_09715): single-stranded-DNA-specific exonuclease RecJ [K07462; EC 3.1.-.-]
  ligA (HZ989_07115): NAD-dependent DNA ligase LigA [K01972; EC 6.5.1.2]
